# Notch signaling pathway - Acipenser ruthenus (sterlet)
KEGG pathway arut04330
Organism: Acipenser ruthenus (sterlet) (Eukaryotes > Animals > Fishes > other Actinopterygii)
Derived from the reference map by orthology, which does not show that the pathway is active here.
Class: Environmental Information Processing > Signal transduction

[Interactions and regulation (reference wiring, genes placed by orthology)]
lfng group (lfng, 117417826 [FNG], 117423338 [FNG], 117424071 [FNG]) activates and inhibits notch1b group (notch1b, 117422323 [NOTCH1], 117403728 [NOTCH2], 117973198 [NOTCH2]).
notch1b group activates dtx2 group (dtx2, 117400907 [DTX], 117401097 [DTX], 117401099 [DTX], 117403486 [DTX], 117403842 [DTX], 117410087 [DTX], 117428428 [DTX], 117962406 [DTX], 117962411 [DTX], 117963186 [DTX], 117966897 [DTX], 117966919 [DTX], 117968588 [DTX]).
notch1b group is linked to rbpjb group (rbpjb, rbpjl, 117420720 [RBPSUH], 117422432 [RBPSUH]) via Notch intracellular domain.
rbpjb group induces expression of 117425498 [HES5] group (117425498 [HES5], 117963578 [HES5], 117963673 [HES5], 117963765 [HES5]) and 117410819 [HEY].
dlc group (dlc, 117397504 [DLL], 117415138 [DLL], 117421864 [DLL]) activates notch1b group.
117403035 [JAG1] group (117403035 [JAG1], 117411305 [JAG1], 117422415 [JAG2], 117423683 [JAG2]) activates and inhibits notch1b group.
adam17a/adam17b activates notch1b group.
numbl/numb/117415446 [NUMBL] inhibits notch1b group.
117421712 [ITCH]/117431724 [ITCH] inhibits notch1b group by ubiquitination.
The complex of psen1/117422675 [PSEN1] + ncstn activates notch1b group.
The complex of kat2b group (kat2b, 117417994 [EP300], 117431768 [EP300], 117432515 [EP300], 117968047 [EP300], 117433219 [PCAF], 117434656 [PCAF]) + 117408761 [MAML] activates rbpjb group.
117404623 [DVL] group (117404623 [DVL], 117416997 [DVL], 117423415 [DVL], 117431902 [DVL], 117967650 [DVL]) inhibits notch1b group.
117425306 [SPEN]/117432104 [SPEN] inhibits rbpjb group.
The complex of 117403307 [HDAC1_2] group (117403307 [HDAC1_2], 117411603 [HDAC1_2], 117412982 [HDAC1_2], 117413759 [HDAC1_2]) + 117409559 [CTBP] group (117409559 [CTBP], 117413343 [CTBP], 117415855 [CTBP], 117418299 [CTBP], 117421205 [CTBP], 117431305 [CTBP]) inhibits rbpjb group.
The complex of 117403307 [HDAC1_2] group + 117401467 [GRO] group (117401467 [GRO], 117401468 [GRO], 117409221 [GRO], 117409426 [GRO], 117421089 [GRO], 117421237 [GRO], 117428159 [GRO], 117962278 [GRO], 117962920 [GRO], 117964265 [GRO]) inhibits rbpjb group.
The complex of 117403307 [HDAC1_2] group + cirsr + 117426165 [NCOR2]/117428496 [NCOR2] inhibits rbpjb group.
117425122 [ATXN1] inhibits rbpjb group.

[Genes]
117404623: segment polarity protein dishevelled homolog DVL-2 isoform X2 [K02353]
117416997: segment polarity protein dishevelled homolog DVL-3 isoform X2 [K02353]
117423415: segment polarity protein dishevelled homolog DVL-3-like [K02353]
117431902: segment polarity protein dishevelled homolog DVL-1 [K02353]
117967650: segment polarity protein dishevelled homolog DVL-2-like isoform X1 [K02353]
117422323: Notch 1 [K02599]
notch1b (117973942): Notch 1 [K02599]
117409559: C-terminal-binding protein 1-like isoform X1 [K04496; EC 1.1.1.428]
117413343: C-terminal-binding protein 2-like isoform X1 [K04496; EC 1.1.1.428]
117415855: uncharacterized protein LOC117415855 isoform X1 [K04496; EC 1.1.1.428]
117418299: uncharacterized protein LOC117418299 isoform X1 [K04496; EC 1.1.1.428]
117421205: C-terminal-binding protein 1 isoform X1 [K04496; EC 1.1.1.428]
117431305: C-terminal-binding protein 2-like isoform X1 [K04496; EC 1.1.1.428]
117401467: transducin-like enhancer protein 1 isoform X7 [K04497]
117401468: transducin-like enhancer protein 1 isoform X1 [K04497]
117409221: transducin-like enhancer protein 1 isoform X1 [K04497]
117409426: transducin-like enhancer protein 4 isoform X1 [K04497]
117421089: transducin-like enhancer protein 4 isoform X1 [K04497]
117421237: transducin-like enhancer protein 1 isoform X1 [K04497]
117428159: transducin-like enhancer protein 3 isoform X1 [K04497]
117962278: transducin-like enhancer protein 1 isoform X1 [K04497]
117962920: transducin-like enhancer protein 1 isoform X1 [K04497]
117964265: transducin-like enhancer protein 3 isoform X1 [K04497]
117417994: CREB-binding protein-like isoform X1 [K04498; EC 2.3.1.48]
117431768: CREB-binding protein-like isoform X1 [K04498; EC 2.3.1.48]
117432515: LOW QUALITY PROTEIN: histone acetyltransferase p300 [K04498; EC 2.3.1.48]
117968047: histone acetyltransferase p300-like [K04498; EC 2.3.1.48]
117422675: presenilin-1-like [K04505; EC 3.4.23.-]
psen1 (117433704): presenilin-1 [K04505; EC 3.4.23.-]
117421712: E3 ubiquitin-protein ligase Itchy-like isoform X1 [K05632; EC 2.3.2.26]
117431724: E3 ubiquitin-protein ligase Itchy-like isoform X1 [K05632; EC 2.3.2.26]
117417826: beta-1,3-N-acetylglucosaminyltransferase lunatic fringe-like [K05948; EC 2.4.1.222]
117423338: beta-1,3-N-acetylglucosaminyltransferase radical fringe-like [K05948; EC 2.4.1.222]
117424071: beta-1,3-N-acetylglucosaminyltransferase radical fringe-like [K05948; EC 2.4.1.222]
lfng (117431085): beta-1,3-N-acetylglucosaminyltransferase lunatic fringe-like [K05948; EC 2.4.1.222]
dlc (117394370): delta-like protein C [K06051]
117397504: LOW QUALITY PROTEIN: delta-like protein 4 [K06051]
117415138: delta-like protein C [K06051]
117421864: LOW QUALITY PROTEIN: delta-like protein 4 [K06051]
117403035: protein jagged-1b-like [K06052]
117411305: protein jagged-1b-like [K06052]
rbpjb (117409336): recombining binding protein suppressor of hairless [K06053]
117420720: recombining binding protein suppressor of hairless [K06053]
117422432: recombining binding protein suppressor of hairless [K06053]
rbpjl (117428162): recombining binding protein suppressor of hairless [K06053]
117425498: transcription factor HES-5-like [K06055]
117963578: transcription factor HES-5-like [K06055]
117963673: transcription factor HES-5-like [K06055]
117963765: transcription factor HES-5-like [K06055]
numbl (117394849): numb-like protein isoform X1 [K06057]
117415446: numb-like protein [K06057]
numb (117421262): protein numb homolog isoform X1 [K06057]
117400907: probable E3 ubiquitin-protein ligase DTX3 [K06058; EC 2.3.2.27]
117401097: E3 ubiquitin-protein ligase DTX3L-like [K06058; EC 2.3.2.27]
117401099: probable E3 ubiquitin-protein ligase DTX3 isoform X1 [K06058; EC 2.3.2.27]
117403486: E3 ubiquitin-protein ligase DTX3L-like [K06058; EC 2.3.2.27]
117403842: E3 ubiquitin-protein ligase DTX3L-like [K06058; EC 2.3.2.27]
117410087: E3 ubiquitin-protein ligase DTX4-like isoform X1 [K06058; EC 2.3.2.27]
117428428: E3 ubiquitin-protein ligase DTX1-like [K06058; EC 2.3.2.27]
dtx2 (117430700): probable E3 ubiquitin-protein ligase DTX2 isoform X1 [K06058; EC 2.3.2.27]
117962406: probable E3 ubiquitin-protein ligase DTX3 [K06058; EC 2.3.2.27]
117962411: probable E3 ubiquitin-protein ligase DTX3 isoform X1 [K06058; EC 2.3.2.27]
117963186: E3 ubiquitin-protein ligase DTX1-like [K06058; EC 2.3.2.27]
117966897: E3 ubiquitin-protein ligase DTX3L-like isoform X1 [K06058; EC 2.3.2.27]
117966919: E3 ubiquitin-protein ligase DTX3L-like [K06058; EC 2.3.2.27]
117968588: E3 ubiquitin-protein ligase DTX4-like isoform X1 [K06058; EC 2.3.2.27]
adam17a (117402183): disintegrin and metalloproteinase domain-containing protein 17a [K06059; EC 3.4.24.86]
adam17b (117411384): disintegrin and metalloproteinase domain-containing protein 17 isoform X1 [K06059; EC 3.4.24.86]
117408761: mastermind-like protein 3 isoform X1 [K06061]
kat2b (117400409): histone acetyltransferase KAT2B isoform X1 [K06062; EC 2.3.1.48]
117433219: histone acetyltransferase KAT2A isoform X1 [K06062; EC 2.3.1.48]
117434656: histone acetyltransferase KAT2A-like isoform X1 [K06062; EC 2.3.1.48]
117426165: LOW QUALITY PROTEIN: nuclear receptor corepressor 2-like [K06065]
117428496: nuclear receptor corepressor 2-like isoform X1 [K06065]
cirsr (117426154): CBF1 interacting corepressor [K06066]
117403307: histone deacetylase 2-like [K06067; EC 3.5.1.98]
117411603: histone deacetylase 2 [K06067; EC 3.5.1.98]
117412982: probable histone deacetylase 1-B [K06067; EC 3.5.1.98]
117413759: probable histone deacetylase 1-B [K06067; EC 3.5.1.98]
ncstn (117972588): nicastrin [K06171]
117410819: hairy/enhancer-of-split related with YRPW motif protein 2-like [K09091]
117403728: LOW QUALITY PROTEIN: neurogenic locus notch homolog protein 2 [K20994]
117973198: neurogenic locus notch homolog protein 2-like [K20994]
117422415: protein jagged-2-like isoform X1 [K21635]
117423683: protein jagged-2 isoform X1 [K21635]
117425122: ataxin-1-like [K23616]
117425306: LOW QUALITY PROTEIN: msx2-interacting protein-like [K25100]
117432104: LOW QUALITY PROTEIN: msx2-interacting protein-like [K25100]
